Organism: Miscanthus sinensis
Source: MapMan bin assignment (PLAZA 5.0)

Co-translational insertion system (48):
Misin01G010600, Misin01G067700, Misin01G439300, Misin01G513300, Misin02G057400, Misin02G137400, Misin02G429600, Misin02G513700, Misin03G001700, Misin03G009400, Misin04G349400, Misin04G351600, Misin05G173300, Misin05G181500, Misin05G287500, Misin05G287700, Misin05G361600, Misin05G390900, Misin06G165400, Misin06G352500, Misin06G414100, Misin07G061000, Misin07G326100, Misin08G062600, Misin08G165700,
Misin11G102600, Misin11G222000, Misin12G099100, Misin12G112400, Misin13G084600, Misin13G093400, Misin14G003700, Misin16G003700, Misin16G012200, Misin16G047000, Misin16G085500, Misin16G195600, Misin17G018700, Misin17G055200, Misin17G055800, Misin17G089400, Misin17G199000, Misin18G119100, Misin18G212000, Misin19G110600, Misin19G195600, MisinT055000, MisinT103900

GET post-translational insertion system (10):
Misin11G268800, Misin04G270600, Misin18G062900, Misin03G244600, Misin05G049900, Misin05G050300, Misin19G078500, Misin03G258800, Misin04G252000, Misin12G282400

MapMan bin: Protein translocation > endoplasmic reticulum
Identifier: 23.3
Parent bin: Protein translocation
Child terms with annotated genes: Protein translocation > endoplasmic reticulum > co-translational insertion system (48); Protein translocation > endoplasmic reticulum > GET post-translational insertion system (10)
